Redox homeostasis > enzymatic reactive oxygen scavenging > superoxide dismutase activities > copper/zinc superoxide dismutase (CSD)
Solanum lycopersicum, MapMan bin assignment (PLAZA 5.0)

Identifier: 10.2.1.3
Parent bin: Redox homeostasis > enzymatic reactive oxygen scavenging > superoxide dismutase activities

Genes assigned to this bin (3):
- LOC101264296 (superoxide dismutase [Cu-Zn] 2)
- SODCC.1 (superoxide dismutase [Cu-Zn] 1)
- SODCP.2 (superoxide dismutase [Cu-Zn], chloroplastic)
